Organism: Phyllostachys edulis
Source: MapMan bin assignment (PLAZA 5.0)

Genes assigned to this bin (1):
- PH02Gene45461

MapMan bin: Protein biosynthesis > organelle machinery > plastidial ribosome > small ribosomal subunit proteome > component psPSRP2
Identifier: 17.7.2.2.22
Parent bin: Protein biosynthesis > organelle machinery > plastidial ribosome > small ribosomal subunit proteome
